Organism: Ptilonorhynchus violaceus. Proteins placed by automatic annotation (unreviewed entries).

Member: 3-hydroxyisobutyryl-CoA hydrolase (EC 3.1.2.4). Genes: Hibch (PTIVIO_R08149, A0A7K6CBT4)
  3-hydroxy-2-methylpropanoyl-CoA + H2O = 3-hydroxy-2-methylpropanoate + CoA + H(+) [RHEA:20888]

Pathway: L-valine degradation (amino-acid degradation) in Ptilonorhynchus violaceus.
